Organism: Afipia clevelandensis ATCC 49720. Proteins placed by automatic annotation (unreviewed entries).

Member: tRNA (guanine(46)-N(7))-methyltransferase (EC 2.1.1.33). Genes: trmB (HMPREF9696_03222, K8NVJ3)
  guanosine(46) in tRNA + S-adenosyl-L-methionine = N(7)-methylguanosine(46) in tRNA + S-adenosyl-L-homocysteine [RHEA:42708]

Pathway: N(7)-methylguanine-tRNA biosynthesis (trna modification) in Afipia clevelandensis ATCC 49720.
